# Flagellar assembly - Flagellimonas cixiensis
KEGG pathway fcx02040
Organism: Flagellimonas cixiensis (Prokaryotes > Bacteria > Bacteroidota > Flagellimonas)
Genes are placed on KEGG's reference pathway by orthology. The organism may not use every step.
Only part of this genome's gene assignments is listed here.
Class: Cellular Processes > Cell motility

[Genes]
- rpoN (ABT310_08535): RNA polymerase sigma-54 factor [K03092]
